L-tyrosine biosynthesis in Dickeya dadantii 3937

Class: Amino-acid biosynthesis. Proteins placed by automatic annotation (unreviewed entries).

Sub-pathway: (4-hydroxyphenyl)pyruvate from prephenate (NAD(+) route)
Step 1 of 1: prephenate dehydrogenase (EC 1.3.1.12); chorismate mutase (EC 5.4.99.5). Genes: tyrA (Dda3937_01567, E0SC54)
  prephenate + NAD(+) = 3-(4-hydroxyphenyl)pyruvate + CO2 + NADH [RHEA:13869]
  chorismate = prephenate [RHEA:13897]
